L-phenylalanine biosynthesis in Vreelandella maris

Class: Amino-acid biosynthesis. Proteins placed by automatic annotation (unreviewed entries).

Sub-pathway: phenylpyruvate from prephenate
Step 1 of 1: prephenate dehydratase (EC 4.2.1.51); chorismate mutase (EC 5.4.99.5). Genes: pheA (HUO07_10850, A0A7Y6RDR2)
  prephenate + H(+) = 3-phenylpyruvate + CO2 + H2O [RHEA:21648]
  chorismate = prephenate [RHEA:13897]
